L-histidine biosynthesis in Cuspidothrix issatschenkoi CHARLIE-1

Class: Amino-acid biosynthesis. Proteins placed by automatic annotation (unreviewed entries).

Sub-pathway: L-histidine from 5-phospho-alpha-D-ribose 1-diphosphate
Step 1 of 9: ATP phosphoribosyltransferase (EC 2.4.2.17). Genes: hisG (CUN59_12680, A0A2S6CTE6)
  1-(5-phospho-beta-D-ribosyl)-ATP + diphosphate = 5-phospho-alpha-D-ribose 1-diphosphate + ATP [RHEA:18473]
Step 3 of 9: phosphoribosyl-AMP cyclohydrolase (EC 3.5.4.19); phosphoribosyl-ATP diphosphatase (EC 3.6.1.31). Genes: hisI (CUN59_05905, A0A2S6CWX3), hisI (CUN59_02370, A0A2S6CYP5)
  1-(5-phospho-beta-D-ribosyl)-5'-AMP + H2O = 1-(5-phospho-beta-D-ribosyl)-5-[(5-phospho-beta-D-ribosylamino)methylideneamino]imidazole-4-carboxamide [RHEA:20049]
  1-(5-phospho-beta-D-ribosyl)-ATP + H2O = 1-(5-phospho-beta-D-ribosyl)-5'-AMP + diphosphate + H(+) [RHEA:22828]
Step 4 of 9: 1-(5-phosphoribosyl)-5-[(5-phosphoribosylamino)methylideneamino]imidazole-4-carboxamide isomerase (EC 5.3.1.16). Genes: hisA (CUN59_09815, A0A2S6CUQ7)
  1-(5-phospho-beta-D-ribosyl)-5-[(5-phospho-beta-D-ribosylamino)methylideneamino]imidazole-4-carboxamide = 5-[(5-phospho-1-deoxy-D-ribulos-1-ylimino)methylamino]-1-(5-phospho-beta-D-ribosyl)imidazole-4-carboxamide [RHEA:15469]
Step 5 of 9: imidazole glycerol-phosphate synthase (EC 4.3.2.10). Genes: hisF (CUN59_07760, A0A2S6CVM3)
  5-[(5-phospho-1-deoxy-D-ribulos-1-ylimino)methylamino]-1-(5-phospho-beta-D-ribosyl)imidazole-4-carboxamide + L-glutamine = D-erythro-1-(imidazol-4-yl)glycerol 3-phosphate + 5-amino-1-(5-phospho-beta-D-ribosyl)imidazole-4-carboxamide + L-glutamate + H(+) [RHEA:24793]
Step 5 of 9: imidazole glycerol-phosphate synthase (EC 4.3.2.10); glutaminase (EC 3.5.1.2). Genes: hisH (CUN59_03685, A0A2S6CY40)
  5-[(5-phospho-1-deoxy-D-ribulos-1-ylimino)methylamino]-1-(5-phospho-beta-D-ribosyl)imidazole-4-carboxamide + L-glutamine = D-erythro-1-(imidazol-4-yl)glycerol 3-phosphate + 5-amino-1-(5-phospho-beta-D-ribosyl)imidazole-4-carboxamide + L-glutamate + H(+) [RHEA:24793]
  L-glutamine + H2O = L-glutamate + NH4(+) [RHEA:15889]
Step 6 of 9: imidazoleglycerol-phosphate dehydratase (EC 4.2.1.19). Genes: hisB (CUN59_03310, A0A2S6CY82)
  D-erythro-1-(imidazol-4-yl)glycerol 3-phosphate = 3-(imidazol-4-yl)-2-oxopropyl phosphate + H2O [RHEA:11040]
Step 7 of 9: histidinol-phosphate transaminase (EC 2.6.1.9). Genes: hisC (CUN59_00460, A0A2S6CZY5)
  L-histidinol phosphate + 2-oxoglutarate = 3-(imidazol-4-yl)-2-oxopropyl phosphate + L-glutamate [RHEA:23744]
Step 9 of 9: histidinol dehydrogenase (EC 1.1.1.23). Genes: hisD (CUN59_17955, A0A2S6CQF4)
  L-histidinol + 2 NAD(+) + H2O = L-histidine + 2 NADH + 3 H(+) [RHEA:20641]

Not placed at a step:
Other members. Genes: hisZ (CUN59_10220, A0A2S6CUQ0)
